Phospholipid metabolism in Streptomyces lydicus

Class: Lipid metabolism. Proteins placed by automatic annotation (unreviewed entries).

Member: CDP-diacylglycerol--glycerol-3-phosphate 1-phosphatidyltransferase (EC 2.7.8.5). Genes: SL103_27330 (A0A1D7VRQ8)
  a CDP-1,2-diacyl-sn-glycerol + sn-glycerol 3-phosphate = a 1,2-diacyl-sn-glycero-3-phospho-(1'-sn-glycero-3'-phosphate) + CMP + H(+) [RHEA:12593]
Other members. Genes: SL103_13735 (A0A1D7VK75)
